Tetrahydrofolate biosynthesis in Pantoea alhagi

Class: Cofactor biosynthesis. Proteins placed by automatic annotation (unreviewed entries).

Sub-pathway: 2-amino-4-hydroxy-6-hydroxymethyl-7,8-dihydropteridine diphosphate from 7,8-dihydroneopterin triphosphate
Step 3 of 4: dihydroneopterin aldolase (EC 4.1.2.25); 7,8-dihydroneopterin epimerase (EC 5.1.99.8). Genes: folB (B1H58_10440, A0A1W6B5M3)
  7,8-dihydroneopterin = 6-hydroxymethyl-7,8-dihydropterin + glycolaldehyde [RHEA:10540]
  7,8-dihydroneopterin = 7,8-dihydromonapterin [RHEA:45328]

Sub-pathway: 7,8-dihydrofolate from 2-amino-4-hydroxy-6-hydroxymethyl-7,8-dihydropteridine diphosphate and 4-aminobenzoate
Step 1 of 2: dihydropteroate synthase (EC 2.5.1.15). Genes: B1H58_05040 (A0A1W6B2V9)
  (7,8-dihydropterin-6-yl)methyl diphosphate + 4-aminobenzoate = 7,8-dihydropteroate + diphosphate [RHEA:19949]
Step 2 of 2: tetrahydrofolate synthase (EC 6.3.2.17); dihydrofolate synthase (EC 6.3.2.12). Genes: B1H58_13460 (A0A1W6B776)
  (6S)-5,6,7,8-tetrahydrofolyl-(gamma-L-Glu)(n) + L-glutamate + ATP = (6S)-5,6,7,8-tetrahydrofolyl-(gamma-L-Glu)(n+1) + ADP + phosphate + H(+) [RHEA:10580]
  7,8-dihydropteroate + L-glutamate + ATP = 7,8-dihydrofolate + ADP + phosphate + H(+) [RHEA:23584]
  10-formyltetrahydrofolyl-(gamma-L-Glu)(n) + L-glutamate + ATP = 10-formyltetrahydrofolyl-(gamma-L-Glu)(n+1) + ADP + phosphate + H(+) [RHEA:51904]
  (6R)-5,10-methylenetetrahydrofolyl-(gamma-L-Glu)(n) + L-glutamate + ATP = (6R)-5,10-methylenetetrahydrofolyl-(gamma-L-Glu)(n+1) + ADP + phosphate + H(+) [RHEA:51912]

Sub-pathway: 5,6,7,8-tetrahydrofolate from 7,8-dihydrofolate
Step 1 of 1: dihydrofolate reductase (EC 1.5.1.3). Genes: folA (B1H58_03705, A0A1W6B292)
  (6S)-5,6,7,8-tetrahydrofolate + NADP(+) = 7,8-dihydrofolate + NADPH + H(+) [RHEA:15009]

Not placed at a step:
Other members. Genes: B1H58_03200 (A0A1W6B203)
